Downstream signaling of activated FGFR4

Organism: Mus musculus
Source: Reactome R-MMU-5654716

Inferred computationally, by protein orthology, from the curated human pathway; names of forms and residue numbers follow that pathway's proteins.

PMID: 15863038, 10377388, 8752212, 15863030

Part of: Signaling by FGFR4
Child pathways:
- PI-3K cascade:FGFR4
- SHC-mediated cascade:FGFR4
- FRS-mediated FGFR4 signaling
- Phospholipase C-mediated cascade; FGFR4

Genes (sub-pathways included) (27): Fgf1, Fgf15, Fgf16, Fgf17, Fgf18, Fgf2, Fgf20, Fgf23, Fgf4, Fgf6, Fgf8, Fgf9, Fgfr4, Frs2, Frs3, Gab1, Grb2, Hras, Klb, Kras, Nras, Pik3ca, Pik3r1, Plcg1, Ptpn11, Shc1, Sos1